Thiamine diphosphate biosynthesis in Ulvibacter litoralis

Class: Cofactor biosynthesis. Proteins placed by automatic annotation (unreviewed entries).

Sub-pathway: 4-methyl-5-(2-phosphoethyl)-thiazole from 5-(2-hydroxyethyl)-4-methylthiazole
Step 1 of 1: hydroxyethylthiazole kinase (EC 2.7.1.50). Genes: thiM (SAMN05421855_10839, A0A1G7J1F6)
  5-(2-hydroxyethyl)-4-methylthiazole + ATP = 4-methyl-5-(2-phosphooxyethyl)-thiazole + ADP + H(+) [RHEA:24212]

Sub-pathway: thiamine phosphate from 4-amino-2-methyl-5-diphosphomethylpyrimidine and 4-methyl-5-(2-phosphoethyl)-thiazole
Step 1 of 1: thiamine phosphate synthase (EC 2.5.1.3). Genes: thiE (SAMN05421855_10840, A0A1G7J194)
  4-methyl-5-(2-phosphooxyethyl)-thiazole + 4-amino-2-methyl-5-(diphosphooxymethyl)pyrimidine + H(+) = thiamine phosphate + diphosphate [RHEA:22328]
  2-(2-carboxy-4-methylthiazol-5-yl)ethyl phosphate + 4-amino-2-methyl-5-(diphosphooxymethyl)pyrimidine + 2 H(+) = thiamine phosphate + CO2 + diphosphate [RHEA:47848]
  2-[(2R,5Z)-2-carboxy-4-methylthiazol-5(2H)-ylidene]ethyl phosphate + 4-amino-2-methyl-5-(diphosphooxymethyl)pyrimidine + 2 H(+) = thiamine phosphate + CO2 + diphosphate [RHEA:47844]
Step 1 of 1: thiamine phosphate synthase (EC 2.5.1.3). Genes: thiE (SAMN05421855_102595, A0A1G7FJJ6)
  2-[(2R,5Z)-2-carboxy-4-methylthiazol-5(2H)-ylidene]ethyl phosphate + 4-amino-2-methyl-5-(diphosphooxymethyl)pyrimidine + 2 H(+) = thiamine phosphate + CO2 + diphosphate [RHEA:47844]
  4-methyl-5-(2-phosphooxyethyl)-thiazole + 4-amino-2-methyl-5-(diphosphooxymethyl)pyrimidine + H(+) = thiamine phosphate + diphosphate [RHEA:22328]
  2-(2-carboxy-4-methylthiazol-5-yl)ethyl phosphate + 4-amino-2-methyl-5-(diphosphooxymethyl)pyrimidine + 2 H(+) = thiamine phosphate + CO2 + diphosphate [RHEA:47848]

Sub-pathway: thiamine diphosphate from thiamine phosphate
Step 1 of 1: thiamine-phosphate kinase (EC 2.7.4.16). Genes: thiL (SAMN05421855_101633, A0A1G7D043)
  thiamine phosphate + ATP = thiamine diphosphate + ADP [RHEA:15913]

Not placed at a step:
Member: aminopyrimidine aminohydrolase (EC 3.5.99.2). Genes: SAMN05421855_10842 (A0A1G7J1K2)
  4-amino-5-aminomethyl-2-methylpyrimidine + H2O = 4-amino-5-hydroxymethyl-2-methylpyrimidine + NH4(+) [RHEA:31799]
  thiamine + H2O = 5-(2-hydroxyethyl)-4-methylthiazole + 4-amino-5-hydroxymethyl-2-methylpyrimidine + H(+) [RHEA:17509]
